Pathway: Mismatch repair - Xylophilus rhododendri
KEGG pathway xyk03430
Organism: Xylophilus rhododendri (Prokaryotes > Bacteria > Betaproteobacteria > Xylophilus)
The steps and any description are KEGG's general ones. This genome's genes are matched to them by orthology.
Class: Genetic Information Processing > Replication and repair

DNA mismatch repair (MMR) is a highly conserved biological pathway that plays a key role in maintaining genomic stability. MMR corrects DNA mismatches generated during DNA replication, thereby preventing mutations from becoming permanent in dividing cells. MMR also suppresses homologous recombination and was recently shown to play a role in DNA damage signaling. Defects in MMR are associated with genome-wide instability, predisposition to certain types of cancer including HNPCC, resistance to certain chemotherapeutic agents, and abnormalities in meiosis and sterility in mammalian systems. The Escherichia coli MMR pathway has been extensively studied and is well characterized. In E. coli, the mismatch-activated MutS-MutL-ATP complex licenses MutH to incise the nearest unmethylated GATC sequence. UvrD and an exonuclease generate a gap. This gap is filled by pol III and DNA ligase. The GATC sites are then methylated by Dam. Several human MMR proteins have been identified based on their homology to E. coli MMR proteins. These include human homologs of MutS and MutL. Although E. coli MutS and MutL proteins are homodimers, human MutS and MutL homologs are heterodimers. The role of hemimethylated dGATC sites as a signal for strand discrimination is not conserved from E. coli to human. Human MMR is presumed to be nick-directed in vivo, and is thought to discriminate daughter and template strands using a strand-specific nick.

Genes:
- mutS (GT347_25895): DNA mismatch repair protein MutS [K03555]
- mutL (GT347_04605): DNA mismatch repair endonuclease MutL [K03572]
- GT347_04840: AAA family ATPase [K03657; EC 5.6.2.4]
- GT347_18775: UvrD-helicase domain-containing protein [K03657; EC 5.6.2.4]
- GT347_22660: UvrD-helicase domain-containing protein [K03657; EC 5.6.2.4]
- sbcB (GT347_24390): exodeoxyribonuclease I [K01141; EC 3.1.11.1]
- xseA (GT347_04225): exodeoxyribonuclease VII large subunit [K03601; EC 3.1.11.6]
- GT347_24160: exodeoxyribonuclease VII small subunit [K03602; EC 3.1.11.6]
- recJ (GT347_06095): single-stranded-DNA-specific exonuclease RecJ [K07462; EC 3.1.-.-]
- ssb (GT347_12485): single-stranded DNA-binding protein [K03111]
- dnaE (GT347_24370): DNA polymerase III subunit alpha [K02337; EC 2.7.7.7]
- GT347_13010: DNA polymerase III subunit beta [K02338; EC 2.7.7.7]
- GT347_12230: DNA polymerase III subunit delta [K02340; EC 2.7.7.7]
- GT347_27130: DNA polymerase III subunit delta' [K02341; EC 2.7.7.7]
- dnaQ (GT347_03910): DNA polymerase III subunit epsilon [K02342; EC 2.7.7.7]
- GT347_00215: DNA polymerase III subunit chi [K02339; EC 2.7.7.7]
